MapMan bin: RNA processing > pre-mRNA splicing > U2-type-intron-specific major spliceosome > U4/U6 U5 small nuclear ribonucleoprotein particle (snRNP) > protein factor (SNU23)
Species: Digitaria exilis
Database: MapMan bin assignment (PLAZA 5.0)
Identifier: 16.2.1.5.2
Parent bin: RNA processing > pre-mRNA splicing > U2-type-intron-specific major spliceosome > U4/U6 U5 small nuclear ribonucleoprotein particle (snRNP)

Genes assigned to this bin (2):
- Dexi3A01G0021030
- Dexi3B01G0021530
